Path2Models BMID000000140894: Chloroalkane and chloroalkene degradation
Organism: Ignisphaera aggregans (strain DSM 17230 / JCM 13409 / AQ1.S1)
2 reactions and 1 gene.
The model assigns no subsystems; reactions are grouped by the KEGG pathway of their KEGG reaction, so a group may be only a fragment of its pathway. Arrows are two-way because the pipeline did not curate directions.

reaction | equation | compartment | EC | gene rule | PMID
MNXR15972_i: trans-3-Chloro-2-propene-1-ol:NAD+ oxidoreductase | H(+) + NADH(2-) + trans-3-Chloroallyl aldehyde <-> 3-chloroprop-2-en-1-ol + NAD(+) | intracellular | 1.1.1.1 | Igag_1026 | -
MNXR15973_i: cis-3-chloro-2-propene-1-ol:NAD+ oxidoreductase | H(+) + NADH(2-) + cis-3-Chloroallyl aldehyde <-> cis-3-chloroprop-2-en-1-ol + NAD(+) | intracellular | 1.1.1.1 | Igag_1026 | -